S-adenosyl-L-methionine biosynthesis in Leptospira weilii serovar Ranarum str. ICFT

Class: Amino-acid biosynthesis. Proteins placed by automatic annotation (unreviewed entries).

Sub-pathway: S-adenosyl-L-methionine from L-methionine
Step 1 of 1: methionine adenosyltransferase (EC 2.5.1.6). Genes: metK (LEP1GSC060_0123, N1WF44)
  L-methionine + ATP + H2O = S-adenosyl-L-methionine + phosphate + diphosphate [RHEA:21080]
